N-acetylmuramate degradation in Flavobacterium beibuense F44-8

Class: Amino-sugar metabolism. Proteins placed by automatic annotation (unreviewed entries).

Member: N-acetylmuramic acid 6-phosphate etherase (EC 4.2.1.126). Genes: murQ (Q763_03550, A0A0A2LWU8)
  N-acetyl-D-muramate 6-phosphate + H2O = N-acetyl-D-glucosamine 6-phosphate + (R)-lactate [RHEA:26410]
